Chorismate biosynthesis in Undibacter mobilis

Class: Metabolic intermediate biosynthesis. Proteins placed by automatic annotation (unreviewed entries).

Sub-pathway: chorismate from D-erythrose 4-phosphate and phosphoenolpyruvate
Step 2 of 7: 3-dehydroquinate synthase (EC 4.2.3.4). Genes: aroB (DXH78_03880, A0A371B895)
  7-phospho-2-dehydro-3-deoxy-D-arabino-heptonate = 3-dehydroquinate + phosphate [RHEA:21968]
Step 3 of 7: 3-dehydroquinate dehydratase (EC 4.2.1.10). Genes: aroQ (DXH78_13750, A0A371BD86)
  3-dehydroquinate = 3-dehydroshikimate + H2O [RHEA:21096]
Step 4 of 7: shikimate dehydrogenase (NADP(+)) (EC 1.1.1.25). Genes: aroE (DXH78_01110, A0A371B725)
  shikimate + NADP(+) = 3-dehydroshikimate + NADPH + H(+) [RHEA:17737]
Step 5 of 7: shikimate kinase (EC 2.7.1.71). Genes: aroK (DXH78_03885, A0A371B877), aroK (DXH78_11100, A0A371BCB8)
  shikimate + ATP = 3-phosphoshikimate + ADP + H(+) [RHEA:13121]
Step 6 of 7: 3-phosphoshikimate 1-carboxyvinyltransferase (EC 2.5.1.19). Genes: aroA (DXH78_05780, A0A371B9F8)
  3-phosphoshikimate + phosphoenolpyruvate = 5-O-(1-carboxyvinyl)-3-phosphoshikimate + phosphate [RHEA:21256]
Step 7 of 7: chorismate synthase (EC 4.2.3.5). Genes: aroC (DXH78_16885, A0A371B3U2)
  5-O-(1-carboxyvinyl)-3-phosphoshikimate = chorismate + phosphate [RHEA:21020]
